epoxysqualene biosynthesis

Organism: Camellia sinensis
Source: TeaCyc enzyme list, placed on PMN pathways by enzyme name (computationally predicted pathway/genome database)

Reactions in order:
1. 2 (2E,6E)-farnesyl diphosphate + NAD(P)H + H+ <=> squalene + 2 diphosphate + NAD(P)+ (EC 2.5.1.21; RXN-13162)
   enzyme: squalene synthase, encoded by CSS0006977, CSS0031155
2. squalene + dioxygen + a reduced [NADPH-hemoprotein reductase] => (3S)-2,3-epoxy-2,3-dihydrosqualene + H2O + an oxidized [NADPH-hemoprotein reductase] (EC 1.14.14.17; SQUALENE-MONOOXYGENASE-RXN)
   enzyme: squalene,NADPH:oxygen oxidoreductase (2,3-epoxidizing), encoded by CSS0041648, CSS0043853, CSS0025875, CSS0005808, CSS0037114, CSS0038397, CSS0038571

Genes (9): CSS0006977, CSS0031155, CSS0041648, CSS0043853, CSS0025875, CSS0005808, CSS0037114, CSS0038397, CSS0038571

Identifier: PWY-5670
Pathway class: Fatty Acid and Lipid Biosynthesis; Triterpenoid Biosynthesis
Part of: plant sterol biosynthesis II; phytosterol biosynthesis (plants)
Linked pathways: (2E,6E)-farnesyl diphosphate -> trans, trans-farnesyl diphosphate biosynthesis
Evidence in the reference record: computational

Summary (from the reference record of this pathway):
squalene is a naturally occurring polyprenyl compound primarily known for its key role as an intermediate in sterol biosynthesis. The name originates from the scientific name for the shark (Squalus spp.), since shark liver oil is considered the richest source of squalene. However, squalene is abundant in many plant oils, including olive oil, palm oil, wheat-germ oil, amaranth oil, and rice bran oil. Squalene is structurally similar to β-carotene, and is produced in two steps from two molecules of (2E,6E)-farnesyl diphosphate which are joined and reduced by the enzyme squalene synthase. After its biosynthesis, squalene can be transported to other areas of the body for incorporation into tissues (in humans, about 60 percent of dietary squalene is absorbed and transported in serum to be distributed ubiquitously in different tissues, with the greatest concentration in the skin [PMID 9988781]) or it can be further metabolized by the enzyme squalene monooxygenase, generating (3S)-2,3-epoxy-2,3-dihydrosqualene. The fate of (3S)-2,3-epoxy-2,3-dihydrosqualene is different in different organisms. In animals and fungi it is substrate for lanosterol synthase, an enzyme that generates lanosterol, a main gateway for the synthesis of all other sterols in these organisms, including cholesterol (see cholesterol biosynthesis I). In plants (3S)-2,3-epoxy-2,3-dihydrosqualene is processed by cycloartenol synthase, which generates cycloartenol. This compound is then converted to many different sterol compounds (see phytosterol biosynthesis (plants)). Sterol biosynthesis by prokaryotic organisms is very rare. However, steroid precursors including lanosterol and cycloartenol were isolated from several prokaryotes, including Stigmatella aurantiaca [PMID 12519197], Nannocystis exedens, Gemmata obscuriglobus [PMID 14660793] and Methylosphaera hansonii [PMID 10802170]. In addtions, genes encoding the enzymes sqalene epoxidase and lanosterol synthase have been cloned from Methylococcus capsulatus [PMID 17928701].
